Organism: Durio zibethinus
Source: MapMan bin assignment (PLAZA 5.0)

Genes assigned to this bin (1):
- Duzib138G0198

MapMan bin: Cytoskeleton organisation > plastid movement > WEB1-PMI2 actin filament reorganisation complex > component PMI2
Identifier: 20.5.7.2
Parent bin: Cytoskeleton organisation > plastid movement > WEB1-PMI2 actin filament reorganisation complex
